# CRP
Organism: Ovis aries

Receptors in cell-cell communication lists:
1. ENSOARG00020000623: listed by ConnectomeDB2025; inferred from the human pair; PMID 33790888, 27207525
2. FCGR1A: listed by ConnectomeDB2025; inferred from the human pair; PMID 18412163, 33790888
3. FCGR2B: listed by ConnectomeDB2025; inferred from the human pair; PMID 33790888
4. FCGR3A: listed by ConnectomeDB2025; inferred from the human pair; PMID 33790888
5. OLR1: listed by ConnectomeDB2025; inferred from the human pair; PMID 21821723